Fatty acid elongation in Photobacterium phosphoreum
Subsystem of Photobacterium_phosphoreum_MAG_03__testmultiplegenomes_RAST_fbamodel_SEED_model (TheMEMOLab/SalmonMicrobialGenomeAtlas_SMGA), a genome-scale metabolic model of Photobacterium phosphoreum. It holds 14 reactions and 10 genes.
The model file names no subsystems; reactions are grouped by the subsystem or pathway that their identifiers have in BiGG, VMH, KEGG or MetaCyc, so a group may be only a fragment of its pathway.

1. (S)-3-Hydroxyhexadecanoyl-CoA hydro-lyase, EC 4.2.1.17, 4.2.1.74
   (S)-3-Hydroxyhexadecanoyl-CoA ⇌ H2O + (2E)-Hexadecenoyl-CoA  (cytosol_0)
   Genes: Photobacterium_phosphoreum_MAG_03__testmultiplegenomes.RAST.CDS.3330 or Photobacterium_phosphoreum_MAG_03__testmultiplegenomes.RAST.CDS.1864 or Photobacterium_phosphoreum_MAG_03__testmultiplegenomes.RAST.CDS.257 or Photobacterium_phosphoreum_MAG_03__testmultiplegenomes.RAST.CDS.359

2. (S)-Hydroxyhexanoyl-CoA:NAD+ oxidoreductase, EC 1.1.1.211, 1.1.1.35
   NAD + (S)-Hydroxyhexanoyl-CoA ⇌ NADH + H+ + 3-Oxohexanoyl-CoA  (cytosol_0)
   Genes: Photobacterium_phosphoreum_MAG_03__testmultiplegenomes.RAST.CDS.3330 or Photobacterium_phosphoreum_MAG_03__testmultiplegenomes.RAST.CDS.359 or Photobacterium_phosphoreum_MAG_03__testmultiplegenomes.RAST.CDS.257 or Photobacterium_phosphoreum_MAG_03__testmultiplegenomes.RAST.CDS.1864

3. butanoyl CoA acetyl CoA C butanoyltransferase, EC 2.3.1.16, 2.3.1.9
   Acetyl-CoA + Butyryl-CoA ⇌ CoA + 3-Oxohexanoyl-CoA  (cytosol_0)
   Genes: (Photobacterium_phosphoreum_MAG_03__testmultiplegenomes.RAST.CDS.1865 or Photobacterium_phosphoreum_MAG_03__testmultiplegenomes.RAST.CDS.3329 or Photobacterium_phosphoreum_MAG_03__testmultiplegenomes.RAST.CDS.1708 or Photobacterium_phosphoreum_MAG_03__testmultiplegenomes.RAST.CDS.360 or Photobacterium_phosphoreum_MAG_03__testmultiplegenomes.RAST.CDS.361) or Photobacterium_phosphoreum_MAG_03__testmultiplegenomes.RAST.CDS.1708

4. (S)-Hydroxyhexanoyl-CoA hydro-lyase, EC 4.2.1.-, 4.2.1.17, 4.2.1.74
   (S)-Hydroxyhexanoyl-CoA ⇌ H2O + (2E)-Hexenoyl-CoA  (cytosol_0)
   Genes: Photobacterium_phosphoreum_MAG_03__testmultiplegenomes.RAST.CDS.1864 or Photobacterium_phosphoreum_MAG_03__testmultiplegenomes.RAST.CDS.257 or Photobacterium_phosphoreum_MAG_03__testmultiplegenomes.RAST.CDS.359 or Photobacterium_phosphoreum_MAG_03__testmultiplegenomes.RAST.CDS.3330

5. Hexanoyl-CoA:acetyl-CoA C-acyltransferase, EC 2.3.1.16
   Acetyl-CoA + Hexanoyl-CoA ⇌ CoA + 3-Oxooctanoyl-CoA  (cytosol_0)
   Genes: Photobacterium_phosphoreum_MAG_03__testmultiplegenomes.RAST.CDS.1865 or Photobacterium_phosphoreum_MAG_03__testmultiplegenomes.RAST.CDS.1708 or Photobacterium_phosphoreum_MAG_03__testmultiplegenomes.RAST.CDS.3329 or Photobacterium_phosphoreum_MAG_03__testmultiplegenomes.RAST.CDS.360 or Photobacterium_phosphoreum_MAG_03__testmultiplegenomes.RAST.CDS.361

6. (S)-Hydroxydecanoyl-CoA hydro-lyase, EC 4.2.1.17, 4.2.1.74
   (S)-Hydroxydecanoyl-CoA ⇌ H2O + (2E)-Decenoyl-CoA  (cytosol_0)
   Genes: Photobacterium_phosphoreum_MAG_03__testmultiplegenomes.RAST.CDS.1864 or Photobacterium_phosphoreum_MAG_03__testmultiplegenomes.RAST.CDS.257 or Photobacterium_phosphoreum_MAG_03__testmultiplegenomes.RAST.CDS.359 or Photobacterium_phosphoreum_MAG_03__testmultiplegenomes.RAST.CDS.3330

7. (S)-3-Hydroxydodecanoyl-CoA hydro-lyase, EC 4.2.1.17, 4.2.1.74
   (S)-3-Hydroxydodecanoyl-CoA ⇌ H2O + (2E)-Dodecenoyl-CoA  (cytosol_0)
   Genes: Photobacterium_phosphoreum_MAG_03__testmultiplegenomes.RAST.CDS.359 or Photobacterium_phosphoreum_MAG_03__testmultiplegenomes.RAST.CDS.257 or Photobacterium_phosphoreum_MAG_03__testmultiplegenomes.RAST.CDS.1864 or Photobacterium_phosphoreum_MAG_03__testmultiplegenomes.RAST.CDS.3330

8. Octanoyl-CoA:acetyl-CoA C-acyltransferase, EC 2.3.1.16
   Acetyl-CoA + Octanoyl-CoA ⇌ CoA + 3-Oxodecanoyl-CoA  (cytosol_0)
   Genes: (Photobacterium_phosphoreum_MAG_03__testmultiplegenomes.RAST.CDS.361 or Photobacterium_phosphoreum_MAG_03__testmultiplegenomes.RAST.CDS.360 or Photobacterium_phosphoreum_MAG_03__testmultiplegenomes.RAST.CDS.3329 or Photobacterium_phosphoreum_MAG_03__testmultiplegenomes.RAST.CDS.1708 or Photobacterium_phosphoreum_MAG_03__testmultiplegenomes.RAST.CDS.1865) or (Photobacterium_phosphoreum_MAG_03__testmultiplegenomes.RAST.CDS.361 or Photobacterium_phosphoreum_MAG_03__testmultiplegenomes.RAST.CDS.360 or Photobacterium_phosphoreum_MAG_03__testmultiplegenomes.RAST.CDS.3329 or Photobacterium_phosphoreum_MAG_03__testmultiplegenomes.RAST.CDS.1708 or Photobacterium_phosphoreum_MAG_03__testmultiplegenomes.RAST.CDS.1865)

9. myristoyl-CoA:acetylCoA C-myristoyltransferase, EC 2.3.1.155, 2.3.1.16
   Acetyl-CoA + Myristoyl-CoA ⇌ CoA + 3-Oxopalmitoyl-CoA  (cytosol_0)
   Genes: Photobacterium_phosphoreum_MAG_03__testmultiplegenomes.RAST.CDS.1865 or Photobacterium_phosphoreum_MAG_03__testmultiplegenomes.RAST.CDS.3329 or Photobacterium_phosphoreum_MAG_03__testmultiplegenomes.RAST.CDS.1708 or Photobacterium_phosphoreum_MAG_03__testmultiplegenomes.RAST.CDS.360 or Photobacterium_phosphoreum_MAG_03__testmultiplegenomes.RAST.CDS.361

10. (S)-Hydroxyoctanoyl-CoA hydro-lyase, EC 4.2.1.17, 4.2.1.74
   (S)-Hydroxyoctanoyl-CoA ⇌ H2O + (2E)-Octenoyl-CoA  (cytosol_0)
   Genes: Photobacterium_phosphoreum_MAG_03__testmultiplegenomes.RAST.CDS.3330 or Photobacterium_phosphoreum_MAG_03__testmultiplegenomes.RAST.CDS.257 or Photobacterium_phosphoreum_MAG_03__testmultiplegenomes.RAST.CDS.1864 or Photobacterium_phosphoreum_MAG_03__testmultiplegenomes.RAST.CDS.359

11. Decanoyl-CoA:acetyl-CoA C-acyltransferase, EC 2.3.1.16
   Acetyl-CoA + Decanoyl-CoA ⇌ CoA + 3-Oxododecanoyl-CoA  (cytosol_0)
   Genes: (Photobacterium_phosphoreum_MAG_03__testmultiplegenomes.RAST.CDS.360 or Photobacterium_phosphoreum_MAG_03__testmultiplegenomes.RAST.CDS.361 or Photobacterium_phosphoreum_MAG_03__testmultiplegenomes.RAST.CDS.1865 or Photobacterium_phosphoreum_MAG_03__testmultiplegenomes.RAST.CDS.3329 or Photobacterium_phosphoreum_MAG_03__testmultiplegenomes.RAST.CDS.1708) or (Photobacterium_phosphoreum_MAG_03__testmultiplegenomes.RAST.CDS.361 or Photobacterium_phosphoreum_MAG_03__testmultiplegenomes.RAST.CDS.360 or Photobacterium_phosphoreum_MAG_03__testmultiplegenomes.RAST.CDS.1708 or Photobacterium_phosphoreum_MAG_03__testmultiplegenomes.RAST.CDS.3329 or Photobacterium_phosphoreum_MAG_03__testmultiplegenomes.RAST.CDS.1865)

12. Palmitoyl-CoA hydrolase, EC 3.1.2.2, 3.1.2.22
   H2O + Palmitoyl-CoA → CoA + H+ + Palmitate  (cytosol_0)
   Genes: Photobacterium_phosphoreum_MAG_03__testmultiplegenomes.RAST.CDS.3343

13. (S)-3-Hydroxytetradecanoyl-CoA hydro-lyase, EC 4.2.1.17, 4.2.1.74
   (S)-3-Hydroxytetradecanoyl-CoA ⇌ H2O + (2E)-Tetradecenoyl-CoA  (cytosol_0)
   Genes: Photobacterium_phosphoreum_MAG_03__testmultiplegenomes.RAST.CDS.1864 or Photobacterium_phosphoreum_MAG_03__testmultiplegenomes.RAST.CDS.257 or Photobacterium_phosphoreum_MAG_03__testmultiplegenomes.RAST.CDS.359 or Photobacterium_phosphoreum_MAG_03__testmultiplegenomes.RAST.CDS.3330

14. Lauroyl-CoA:acetyl-CoA C-acyltransferase, EC 2.3.1.16
   Acetyl-CoA + Lauroyl-CoA ⇌ CoA + 3-Oxotetradecanoyl-CoA  (cytosol_0)
   Genes: (Photobacterium_phosphoreum_MAG_03__testmultiplegenomes.RAST.CDS.361 or Photobacterium_phosphoreum_MAG_03__testmultiplegenomes.RAST.CDS.360 or Photobacterium_phosphoreum_MAG_03__testmultiplegenomes.RAST.CDS.3329 or Photobacterium_phosphoreum_MAG_03__testmultiplegenomes.RAST.CDS.1708 or Photobacterium_phosphoreum_MAG_03__testmultiplegenomes.RAST.CDS.1865) or (Photobacterium_phosphoreum_MAG_03__testmultiplegenomes.RAST.CDS.361 or Photobacterium_phosphoreum_MAG_03__testmultiplegenomes.RAST.CDS.360 or Photobacterium_phosphoreum_MAG_03__testmultiplegenomes.RAST.CDS.3329 or Photobacterium_phosphoreum_MAG_03__testmultiplegenomes.RAST.CDS.1708 or Photobacterium_phosphoreum_MAG_03__testmultiplegenomes.RAST.CDS.1865)

Genes: Photobacterium_phosphoreum_MAG_03__testmultiplegenomes.RAST.CDS.3330, Photobacterium_phosphoreum_MAG_03__testmultiplegenomes.RAST.CDS.1864, Photobacterium_phosphoreum_MAG_03__testmultiplegenomes.RAST.CDS.257, Photobacterium_phosphoreum_MAG_03__testmultiplegenomes.RAST.CDS.359, Photobacterium_phosphoreum_MAG_03__testmultiplegenomes.RAST.CDS.1865, Photobacterium_phosphoreum_MAG_03__testmultiplegenomes.RAST.CDS.3329, Photobacterium_phosphoreum_MAG_03__testmultiplegenomes.RAST.CDS.1708, Photobacterium_phosphoreum_MAG_03__testmultiplegenomes.RAST.CDS.360, Photobacterium_phosphoreum_MAG_03__testmultiplegenomes.RAST.CDS.361, Photobacterium_phosphoreum_MAG_03__testmultiplegenomes.RAST.CDS.3343